IMP biosynthesis via salvage pathway in Rodentibacter genomosp. 2

Class: Purine metabolism. Proteins placed by automatic annotation (unreviewed entries).

Sub-pathway: IMP from hypoxanthine
Step 1 of 1: hypoxanthine phosphoribosyltransferase (EC 2.4.2.8). Genes: BKK55_09090 (A0A1V3JCP6)
  GMP + diphosphate = guanine + 5-phospho-alpha-D-ribose 1-diphosphate [RHEA:25424]
  IMP + diphosphate = hypoxanthine + 5-phospho-alpha-D-ribose 1-diphosphate [RHEA:17973]
